Organism: Candidatus Rhodobacter oscarellae. Proteins placed by automatic annotation (unreviewed entries).

Sub-pathway: 7,8-dihydroneopterin triphosphate from GTP
Step 1 of 1: GTP cyclohydrolase I (EC 3.5.4.16). Genes: folE2 (AIOL_001476, A0A0J9E1F6)
  GTP + H2O = 7,8-dihydroneopterin 3'-triphosphate + formate + H(+) [RHEA:17473]

Pathway: 7,8-dihydroneopterin triphosphate biosynthesis (cofactor biosynthesis) in Candidatus Rhodobacter oscarellae.
